Threonine and Lysine Metabolism in Nonlabens marinus S1 08
Subsystem of EMBL GEMs Nonlabens marinus S1 08, a genome-scale metabolic model of Nonlabens marinus S1 08. It holds 11 reactions and 12 genes.
The model file names no subsystems; reactions are grouped by the subsystem or pathway that their identifiers have in BiGG, VMH, KEGG or MetaCyc, so a group may be only a fragment of its pathway.

1. Aspartate kinase, EC 2.7.2.4
   L-Aspartate + ATP <=> 4-Phospho-L-aspartate + ADP  (cytosol)
   Genes: WP_041495129.1 or WP_041495185.1

2. Aspartate-semialdehyde dehydrogenase, EC 1.2.1.11
   L-Aspartate 4-semialdehyde + NADP+ + Phosphate <=> 4-Phospho-L-aspartate + H+ + NADPH  (cytosol)
   Genes: WP_041495492.1

3. L-allo-threonine dehydrogenase, EC 1.1.1.381
   L-Allo-threonine + NADP+ <=> L-2-Amino-3-oxobutanoate + H+ + NADPH  (cytosol)
   Genes: WP_041494883.1 or WP_041497469.1

4. Homoserine dehydrogenase (NADPH), EC 1.1.1.3
   L-Homoserine + NADP+ <=> L-Aspartate 4-semialdehyde + H+ + NADPH  (cytosol)
   Genes: WP_041495129.1

5. Dihydrodipicolinate synthase
   L-Aspartate 4-semialdehyde + Pyruvate => 2,3-Dihydrodipicolinate + H+ + 2 H2O  (cytosol)
   Genes: WP_041496403.1

6. Dihydrodipicolinate reductase (NADPH), EC 1.3.1.26
   2,3-Dihydrodipicolinate + H+ + NADPH => NADP+ + 2,3,4,5-Tetrahydrodipicolinate  (cytosol)
   Genes: WP_041496904.1

7. Tetrahydrodipicolinate succinylase, EC 2.3.1.117
   H2O + Succinyl-CoA + 2,3,4,5-Tetrahydrodipicolinate => CoA + N-Succinyl-2-L-amino-6-oxoheptanedioate  (cytosol)
   Genes: WP_041496172.1 or WP_041497255.1

8. Succinyldiaminopimelate transaminase, EC 2.6.1.17
   2-Oxoglutarate + N-Succinyl-LL-2,6-diaminoheptanedioate <=> L-Glutamate + N-Succinyl-2-L-amino-6-oxoheptanedioate  (cytosol)
   Genes: WP_041495116.1

9. Succinyl-diaminopimelate desuccinylase, EC 3.5.1.18
   H2O + N-Succinyl-LL-2,6-diaminoheptanedioate => LL-2,6-Diaminoheptanedioate + Succinate  (cytosol)

10. Diaminopimelate epimerase, EC 5.1.1.7
   LL-2,6-Diaminoheptanedioate <=> Meso-2,6-Diaminoheptanedioate  (cytosol)
   Genes: WP_041496522.1

11. Diaminopimelate decarboxylase, EC 4.1.1.20
   Meso-2,6-Diaminoheptanedioate + H+ => CO2 + L-Lysine  (cytosol)
   Genes: WP_041496700.1

Genes: WP_041495492.1, WP_041495129.1, WP_041495185.1, WP_041494883.1, WP_041497469.1, WP_041496700.1, WP_041496522.1, WP_041496904.1, WP_041496403.1, WP_041495116.1, WP_041496172.1, WP_041497255.1